Pathway: Autophagy - animal - Temnothorax americanus
KEGG pathway tame04140
Organism: Temnothorax americanus (Eukaryotes > Animals > Insects > Hymenoptera)
Derived from the reference map by orthology, which does not show that the pathway is active here.
Only part of this genome's gene assignments is listed here.
Class: Cellular Processes > Transport and catabolism

Interactions and regulation (reference wiring, genes placed by orthology):
- Key: -> activation, -| inhibition, => induced expression, =| repressed expression, --- binding, -+- dissociation, ..> indirect effect, -/- lost interaction, ... state change.
- Pten -| Phosphatidylinositol-3,4,5-trisphosphate (dephosphorylation)
- Phosphatidylinositol-3,4,5-trisphosphate -> Pdk1
- Pdk1 -> Akt (phosphorylation)
- Akt -| the complex of Gig + Tsc1 (phosphorylation)
- the complex of Gig + Tsc1 -| Rheb
- Rheb -> the complex of Raptor + Tor + Pras40
- the complex of Raptor + Tor + Pras40 -> Tap42; 143900551 [RPS6KB]
- the complex of Raptor + Tor + Pras40 -| Atg1; Atg13 (phosphorylation)
- 143900551 [RPS6KB] -| Chico (indirect effect)
- Chico -> Pi3k92e/Pi3k21b
- Pi3k92e/Pi3k21b -> Phosphatidylinositol-3,4,5-trisphosphate (phosphorylation)
- Tap42 -> Mts
- Mts -| Atg1 (dephosphorylation)
- Atg1 -> Atg2; Atg17; Atg13; Atg6 (phosphorylation)
- Atg1 -> Atg14
- Atg1 --- Atg101
- Atg13 -> Atg9; Atg14; 143893250 [VMP1]
- Atg13 --- Atg17; Atg101
- Atg17 -> Atg16
- 143893250 [VMP1] -> Atg6
- Atg6 -> 143903689 [NRBF2]; Pi3k59f
- 143903689 [NRBF2] -> Pi3k59f
- Pi3k59f -> 1-Phosphatidyl-D-myo-inositol (phosphorylation)
- Atg14 -> 143903689 [NRBF2]
- Atg14 --- Atg6
- Atg2 --- Atg18a/143900489 [WDR45]
- Atg18a/143900489 [WDR45] -> Atg16
- Ras85d/Ras64b/143894430 [MRAS] -> Pdk1 (indirect effect)
- Dsor1 -> Rl (phosphorylation)
- Rl -> the complex of Gig + Tsc1 (phosphorylation)
- Rab8 --- GDP
- Rab8 --- GTP
- Rab8 -> Ref(2)p
- Sima -> Bnip3 (indirect effect)
- Bnip3 -| Rheb
- the complex of Raga-b + Ragc-d -> the complex of Raptor + Tor + Pras40
- Lkb1 -> Ampkalpha (phosphorylation)
- Ampkalpha -> the complex of Gig + Tsc1 (phosphorylation)
- Ampkalpha -| Raptor (phosphorylation)
- Raptor --- Tor
- 143897209 [CAMKK2] -> Ampkalpha (phosphorylation)
- 143898759 [MAP3K7] -> Ampkalpha (phosphorylation)
- Pka-c1/143896901 [PKA] -| Ampkalpha; Atg1; Atg13; Atg8a/143906211 [MAP1LC] (phosphorylation)
- Pka-c1/143896901 [PKA] -> Pras40 (phosphorylation)
- Pras40 -| Tor; Raptor
- 143906304 [ITPR1] -| Atg6
- 143902812 [TRAF6] -> Atg1 (ubiquitination)
- Tp53inp -> 143893250 [VMP1]; Atg8a/143906211 [MAP1LC]
- Syx17 -> Atg14
- 143907705 [SUPT20H] -> Atg9
- Endob -> Atg9
- Ire1 -> Bsk (indirect effect)
- 143902402 [EIF2AK3] -> Eif2alpha (phosphorylation)
- 143905855 [DAPK] -> Atg6 (phosphorylation)
- 143908906 [HMGB1] -> Atg6
- Vps15 -> Pi3k59f
- 143898539 [MTMR3_4] -| 1-Phosphatidyl-1D-myo-inositol 3-phosphate (dephosphorylation)
- 1-Phosphatidyl-1D-myo-inositol 3-phosphate -> Atg18a/143900489 [WDR45]; 143901958 [ZFYVE1]
- Rubicon -| Pi3k59f (indirect effect)
- Edtp -| 1-Phosphatidyl-1D-myo-inositol 3-phosphate (dephosphorylation)
- Atg7 -> Atg12; Atg8a/143906211 [MAP1LC]
- Atg12 --- Atg5
- Atg10 -> Atg12
- Atg16 --- the complex of Atg5 + Atg12
- the complex of Atg12 + Atg5 + Atg16 -> Atg3
- the complex of Atg12 + Atg5 + Atg16 -> Atg8a/143906211 [MAP1LC] (indirect effect)
- Atg3 -> Atg8a/143906211 [MAP1LC]
- Atg4a/Atg4b -> Atg8a/143906211 [MAP1LC]
- Phosphatidylethanolamine --- Atg8a/143906211 [MAP1LC]
- Atg8a/143906211 [MAP1LC] --- Ref(2)p/Bchs
- Ref(2)p/Bchs --- Rpl40 group (Rpl40, Rps27a, Ubi-p63e, 143901863 [UBB_C])
- Syx17 --- Snap29
- Ykt6 --- Snap29
- Snap29 --- Syx7
- Atg8a/143906211 [MAP1LC] --- Epg5; Plekhm1; Vps11 group (Vps11, Vps16a, Dor, Car, Vps39, Lt); Bruce; Grasp65
- Epg5 --- Rab7
- Grasp65 --- Lamp1
- Vps11 group --- Rab7
- Plekhm1 --- Rab7

Genes:
- Pi3k59f (143901758): phosphatidylinositol 3-kinase [K00914; EC 2.7.1.137]
- Pi3k92e (143901885): phosphatidylinositol-4,5-bisphosphate 3-kinase catalytic subunit alpha/beta/delta [K00922; EC 2.7.1.153]
- Pten (143903776): phosphatidylinositol-3,4,5-trisphosphate 3-phosphatase and dual-specificity protein phosphatase PTEN [K01110; EC 3.1.3.16, 3.1.3.48, 3.1.3.67]
- Ctsl1 (143906789): cathepsin L [K01365; EC 3.4.22.15]
- Pi3k21b (143897213): phosphoinositide-3-kinase regulatory subunit alpha/beta/delta [K02649]
- Rpl40 (143905040): ubiquitin-large subunit ribosomal protein L40e [K02927]
- Rps27a (143907407): ubiquitin-small subunit ribosomal protein S27Ae [K02977]
- 143902812: TNF receptor-associated factor 6 [K03175; EC 2.3.2.27]
- Eif2alpha (143893430): translation initiation factor 2 subunit 1 [K03237]
- Pka-c1 (143896854): protein kinase A [K04345; EC 2.7.11.11]
- 143896901: protein kinase A [K04345; EC 2.7.11.11]
- Dsor1 (143906160): mitogen-activated protein kinase kinase 1 [K04368; EC 2.7.12.2]
- Rl (143900608): mitogen-activated protein kinase 1/3 [K04371; EC 2.7.11.24]
- Mts (143900737): serine/threonine-protein phosphatase 2A catalytic subunit [K04382; EC 3.1.3.16]
- 143898759: mitogen-activated protein kinase kinase kinase 7 [K04427; EC 2.7.11.25]
- Bsk (143903779): mitogen-activated protein kinase 8/9/10 (c-Jun N-terminal kinase) [K04440; EC 2.7.11.24]
- Akt (143894293): RAC serine/threonine-protein kinase [K04456; EC 2.7.11.1]
- 143900551: ribosomal protein S6 kinase beta-2 [K04688; EC 2.7.11.1]
- 143906304: inositol 1,4,5-triphosphate receptor type 1 [K04958]
- Ikkepsilon (143904404): TANK-binding kinase 1 [K05410; EC 2.7.11.10]
- Pdk1 (143908889): 3-phosphoinositide dependent protein kinase-1 [K06276; EC 2.7.11.1]
- Lamp1 (143897157): lysosomal-associated membrane protein 1/2 [K06528]
- Ampkalpha (143900153): 5'-AMP-activated protein kinase, catalytic alpha subunit [K07198; EC 2.7.11.31]
- Tor (143904541): serine/threonine-protein kinase mTOR [K07203; EC 2.7.11.1]
- Raptor (143898022): regulatory associated protein of mTOR [K07204]
- Tsc1 (143902704): tuberous sclerosis 1 [K07206]
- Gig (143899753): tuberous sclerosis 2 [K07207]
- Rheb (143903864): Ras homolog enriched in brain [K07208]
- Lkb1 (143903586): serine/threonine-protein kinase 11 [K07298; EC 2.7.11.1]
- 143897209: calcium/calmodulin-dependent protein kinase kinase 2 [K07359; EC 2.7.11.17]
- Ras85d (143906297): GTPase KRas [K07827]
- Ras64b (143906844): Ras-related protein R-Ras2 [K07830]
- 143894430: Ras-related protein M-Ras [K07831]
- Rab1 (143898584): Ras-related protein Rab-1A [K07874]
- Rab7 (143896109): Ras-related protein Rab-7A [K07897; EC 3.6.5.2]
- Rab8 (143899258): Ras-related protein Rab-8A [K07901]
- Sima (143897876): hypoxia-inducible factor 1 alpha [K08268]
- Atg1 (143907716): serine/threonine-protein kinase ULK2 [K08269; EC 2.7.11.1]
- Atg13 (143901364): autophagy-related protein 13 [K08331]
- Vps15 (143897262): phosphoinositide-3-kinase, regulatory subunit 4 [K08333; EC 2.7.11.1]
- Atg6 (143901494): beclin [K08334]
- Atg12 (143896008): ubiquitin-like protein ATG12 [K08336]
- Atg7 (143897527): ubiquitin-like modifier-activating enzyme ATG7 [K08337]
- Atg5 (143903139): autophagy-related protein 5 [K08339]
- Atg8a (143906681): GABA(A) receptor-associated protein [K08341]
- Atg4a (143897673): cysteine protease ATG4 [K08342; EC 3.4.22.-]
- Atg4b (143904299): cysteine protease ATG4 [K08342; EC 3.4.22.-]
- Atg3 (143897964): ubiquitin-like-conjugating enzyme ATG3 [K08343]
- Syx7 (143902693): syntaxin 7 [K08488]
- Syx17 (143896623): syntaxin 17 [K08491]
- Snap29 (143894084): synaptosomal-associated protein 29 [K08509]
- Ykt6 (143896273): synaptobrevin homolog YKT6 [K08516]
- Ubi-p63e (143894130): ubiquitin B/C [K08770]
- 143901863: ubiquitin B/C [K08770]
- 143905855: death-associated protein kinase [K08803; EC 2.7.11.1]
- Ire1 (143906943): serine/threonine-protein kinase/endoribonuclease IRE1 [K08852; EC 2.7.11.1, 3.1.26.-]
- 143902402: eukaryotic translation initiation factor 2-alpha kinase 3 [K08860; EC 2.7.11.1]
- 143906211: microtubule-associated protein 1 light chain [K10435]
- Bruce (143906392): baculoviral IAP repeat-containing protein 6 (apollon) [K10586; EC 2.3.2.23]
- 143908906: high mobility group protein B1 [K10802]
- Endob (143897426): endophilin-B1 [K11248]
- Ref(2)p (143901410): sequestosome 1 [K14381]
- Bnip3 (143899855): BCL2/adenovirus E1B 19 kDa protein-interacting protein 3 [K15464]
- Chico (143900203): insulin receptor substrate 1 [K16172]
- Pras40 (143893957): proline-rich AKT1 substrate 1 [K16184]
- Raga-b (143894986): Ras-related GTP-binding protein A/B [K16185]
- Ragc-d (143902933): Ras-related GTP-binding protein C/D [K16186]
- Atg17 (143903660): RB1-inducible coiled-coil protein 1 [K17589]
- 143901958: zinc finger FYVE domain-containing protein 1 [K17603]
- Tap42 (143903063): immunoglobulin-binding protein 1 [K17606]
- Atg10 (143908577): ubiquitin-like-conjugating enzyme ATG10 [K17888]
- Atg14 (143908065): beclin 1-associated autophagy-related key regulator [K17889]
- Atg16 (143903297): autophagy-related protein 16-1 [K17890]
- Atg2 (143895051): autophagy-related protein 2 [K17906]
- Atg9 (143908389): autophagy-related protein 9 [K17907]
- Atg18a (143901060): autophagy-related protein 18 [K17908]
- 143898539: myotubularin-related protein 3/4 [K18082; EC 3.1.3.48, 3.1.3.64, 3.1.3.95]
- Edtp (143897230): myotubularin-related protein 14 [K18086; EC 3.1.3.64, 3.1.3.95]
- Rubicon (143897727): run domain Beclin-1 interacting and cysteine-rich containing protein [K19330]
- Atg101 (143907367): autophagy-related protein 101 [K19730]
- Vps11 (143903332): vacuolar protein sorting-associated protein 11 [K20179]
- Vps16a (143905217): vacuolar protein sorting-associated protein 16 [K20180]
- Dor (143897857): vacuolar protein sorting-associated protein 18 [K20181]
- Car (143893950): vacuolar protein sorting-associated protein 33A [K20182]
- Vps39 (143898609): Vam6/Vps39-like protein vacuolar protein sorting-associated protein 39 [K20183]
- Lt (143908316): vacuolar protein sorting-associated protein 41 [K20184]
- 143907705: transcription factor SPT20 homolog [K21245]
- 143903689: nuclear receptor-binding factor 2 [K21246]
- Tp53inp (143907506): tumor protein p53-inducible nuclear protein 2 [K21247]
- 143893250: vacuole membrane protein 1 [K21248]
- Bchs (143907992): WD repeat and FYVE domain-containing protein 3 [K22262]
- 143900489: WD repeat domain phosphoinositide-interacting protein 4 [K22991]
- Plekhm1 (143906872): pleckstrin homology domain-containing family M member 1 [K23282]
- Epg5 (143897855): ectopic P granules protein 5 [K23883]
- Grasp65 (143900465): Golgi reassembly-stacking protein [K26797]
